EMBL GEMs Lactobacillus graminis DSM 20719: Nucleotides and nucleic acids
Organism: Lactobacillus graminis DSM 20719
7 reactions and 3 genes.
The model file names no subsystems; reactions are grouped by the subsystem or pathway that their identifiers have in BiGG, VMH, KEGG or MetaCyc, so a group may be only a fragment of its pathway.

1. 3  nucleotidase  3  AMP, EC 3.1.3.6
   H2O + 3'-AMP -> Adenosine + Phosphate  (cytosol)
   Genes: WP_057907497.1

2. Deoxycytidine kinase, EC 2.7.1.145, 2.7.1.213, 2.7.1.74
   ATP + Deoxycytidine -> ADP + DCMP + H+  (cytosol)
   Genes: WP_057907525.1

3. NAD kinase  GTP, EC 2.7.1.23
   GTP + NAD+ -> GDP + H+ + NADP+  (cytosol)
   Genes: WP_057908668.1

4. NAD kinase  dATP, EC 2.7.1.23
   DATP + NAD+ -> DADP + H+ + NADP+  (cytosol)
   Genes: WP_057908668.1

5. NAD kinase  dGTP, EC 2.7.1.23
   DGTP + NAD+ -> DGDP + H+ + NADP+  (cytosol)
   Genes: WP_057908668.1

6. NAD kinase  dCTP, EC 2.7.1.23
   DCTP + NAD+ -> DCDP + H+ + NADP+  (cytosol)
   Genes: WP_057908668.1

7. NAD kinase  dTTP, EC 2.7.1.23
   DTTP + NAD+ -> DTDP + H+ + NADP+  (cytosol)
   Genes: WP_057908668.1

Genes: WP_057907497.1, WP_057907525.1, WP_057908668.1